Organism: Marine Group I thaumarchaeote. Proteins placed by automatic annotation (unreviewed entries).

Sub-pathway: chorismate from D-erythrose 4-phosphate and phosphoenolpyruvate
Step 3 of 7: 3-dehydroquinate dehydratase (EC 4.2.1.10). Genes: aroD (HX834_05020, A0A7K4MZN5)
  3-dehydroquinate = 3-dehydroshikimate + H2O [RHEA:21096]
Step 4 of 7: shikimate dehydrogenase (NADP(+)) (EC 1.1.1.25). Genes: aroE (HX834_05025, A0A7K4N071)
  shikimate + NADP(+) = 3-dehydroshikimate + NADPH + H(+) [RHEA:17737]
Step 5 of 7: shikimate kinase (EC 2.7.1.71). Genes: aroK (HX834_05030, A0A7K4MZW0)
  shikimate + ATP = 3-phosphoshikimate + ADP + H(+) [RHEA:13121]
Step 6 of 7: 3-phosphoshikimate 1-carboxyvinyltransferase (EC 2.5.1.19). Genes: aroA (HX834_05035, A0A7K4N026)
  3-phosphoshikimate + phosphoenolpyruvate = 5-O-(1-carboxyvinyl)-3-phosphoshikimate + phosphate [RHEA:21256]
Step 7 of 7: chorismate synthase (EC 4.2.3.5). Genes: aroC (HX834_05040, A0A7K4MZM6)
  5-O-(1-carboxyvinyl)-3-phosphoshikimate = chorismate + phosphate [RHEA:21020]

Pathway: chorismate biosynthesis (metabolic intermediate biosynthesis) in Marine Group I thaumarchaeote.
